# Base excision repair - Glutamicibacter arilaitensis
KEGG pathway aai03410
Organism: Glutamicibacter arilaitensis (Prokaryotes > Bacteria > Actinomycetota > Glutamicibacter)
The steps and any description are KEGG's general ones. This genome's genes are matched to them by orthology.
Class: Genetic Information Processing > Replication and repair

Genes:
* nth (AARI_25000): DNA-(apurinic or apyrimidinic site) lyase [K10773; EC 3.2.2.-, 4.2.99.18]
* ung (AARI_05490): uracil-DNA glycosylase [K03648; EC 3.2.2.27]
* mutY (AARI_01100): putative A/G-specific DNA glycosylase [K03575; EC 3.2.2.31]
* AARI_14690: putative 3-methyladenine DNA glycosylase [K03652; EC 3.2.2.21]
* mutM (AARI_14640): formamidopyrimidine-DNA glycosylase [K10563; EC 3.2.2.23, 4.2.99.18]
* nei (AARI_04220): DNA glycosylase [K05522; EC 3.2.2.-, 4.2.99.18]
* AARI_18540: DNA glycosylase [K05522; EC 3.2.2.-, 4.2.99.18]
* alkA (AARI_05960): putative DNA-3-methyladenine glycosylase II [K13529; EC 3.2.2.21]
* tagA (AARI_05970): putative DNA-3-methyladenine glycosylase I [K01246; EC 3.2.2.20]
* xthA (AARI_01870): exodeoxyribonuclease III [K01142; EC 3.1.11.2]
* AARI_07150: exodeoxyribonuclease III [K01142; EC 3.1.11.2]
* polA (AARI_19350): DNA polymerase I [K02335; EC 2.7.7.7]
* ligA (AARI_08620): DNA ligase [K01972; EC 6.5.1.2]
